Organism: Roseateles puraquae. Proteins placed by automatic annotation (unreviewed entries).

Sub-pathway: (S)-malate from isocitrate
Step 2 of 2: malate synthase (EC 2.3.3.9). Genes: glcB (CDO81_22145, A0A254N9B5)
  glyoxylate + acetyl-CoA + H2O = (S)-malate + CoA + H(+) [RHEA:18181]

Pathway: glyoxylate cycle (carbohydrate metabolism) in Roseateles puraquae.
